Organism: Giardia muris. Proteins placed by automatic annotation (unreviewed entries).

Other members. Genes: GMRT_10567 (A0A4Z1SMD7), GMRT_11523 (A0A4Z1SNW8), GMRT_22702 (A0A4Z1ST19), GMRT_16326 (A0A4Z1SUV7)

Pathway: glycosylphosphatidylinositol-anchor biosynthesis (glycolipid biosynthesis) in Giardia muris.
